Pathway: Propanoate metabolism - Salinisphaera sp. LB1
KEGG pathway saln00640
Organism: Salinisphaera sp. LB1 (Prokaryotes > Bacteria > other Gammaproteobacteria > Salinisphaera)
Derived from the reference map by orthology, which does not show that the pathway is active here.
Class: Metabolism > Carbohydrate metabolism

Dimethylsulfoniopropionate (DMSP) degradation, cleavage pathway, DMSP => acetyl-CoA (module M00991, partly present):
(1) S,S-Dimethyl-beta-propiothetin => Dimethyl sulfide + 3-Hydroxypropanoate. Reaction R13452. No gene is listed for this step.
(2) 3-Hydroxypropanoate <=> 3-Oxopropanoate (R13457). Catalysed by 3-hydroxypropionate dehydrogenase: SALB1_3148.
(3) 3-Oxopropanoate => Acetyl-CoA. 3-Oxopropanoate + CoA + NAD+ <=> Acetyl-CoA + CO2 + NADH + H+ (R00705, EC 1.2.1.18, 1.2.1.27). Catalysed by malonate-semialdehyde dehydrogenase (acetylating) / methylmalonate-semialdehyde dehydrogenase: SALB1_0564, SALB1_3665. Alternatively: 3-Oxopropanoate + CoA + NADP+ <=> Acetyl-CoA + CO2 + NADPH + H+ (R00706, EC 1.2.1.18). Catalysed by malonate-semialdehyde dehydrogenase (acetylating) / methylmalonate-semialdehyde dehydrogenase: SALB1_0564, SALB1_3665.

Further reactions:
* Propenoyl-CoA <=> 3-Hydroxypropionyl-CoA. 3-Hydroxypropionyl-CoA <=> Propenoyl-CoA + H2O (R03045, EC 4.2.1.17). Catalysed by 3-hydroxyacyl-CoA dehydrogenase / enoyl-CoA hydratase / 3-hydroxybutyryl-CoA epimerase / enoyl-CoA isomerase: SALB1_2452.
* Propanoyl-CoA => (S)-Methylmalonyl-CoA. ATP + Propanoyl-CoA + HCO3- <=> ADP + Orthophosphate + (S)-Methylmalonyl-CoA (R01859, EC 6.4.1.3). Catalysed by acetyl-CoA/propionyl-CoA/long-chain acyl-CoA carboxylase, biotin carboxylase, biotin carboxyl carrier protein: SALB1_1111.
* Oxaloacetate + Propanoyl-CoA <=> 2-Methylcitrate. 2-Methylcitrate + CoA <=> Propanoyl-CoA + Oxaloacetate + H2O (R00931, EC 2.3.3.5). Catalysed by 2-methylcitrate synthase: SALB1_1465.
* 2-Methylcitrate => (Z)-But-2-ene-1,2,3-tricarboxylate. 2-Methylcitrate <=> (Z)-But-2-ene-1,2,3-tricarboxylate + H2O (R04424, EC 4.2.1.79). Catalysed by 2-methylcitrate dehydratase: SALB1_1468.
* (2S,3R)-3-Hydroxybutane-1,2,3-tricarboxylate <=> Succinate. (2S,3R)-3-Hydroxybutane-1,2,3-tricarboxylate <=> Pyruvate + Succinate (R00409, EC 4.1.3.30). Catalysed by methylisocitrate lyase: SALB1_1964.
* Propanoyl-CoA <=> Propionyladenylate. Propionyladenylate + CoA <=> AMP + Propanoyl-CoA (R00926, EC 6.2.1.1). Catalysed by acetyl-CoA synthetase: SALB1_0881.
* Propionyladenylate <=> Propanoate. ATP + Propanoate <=> Diphosphate + Propionyladenylate (R01354, EC 6.2.1.1). Catalysed by acetyl-CoA synthetase: SALB1_0881.
* Propanoyl phosphate <=> Propanoyl-CoA. Propanoyl-CoA + Orthophosphate <=> Propanoyl phosphate + CoA (R00921, EC 2.3.1.8). Catalysed by phosphate acetyltransferase: SALB1_2945.
* Enzyme N6-(dihydrolipoyl)lysine => Enzyme N6-(lipoyl)lysine. Enzyme N6-(dihydrolipoyl)lysine + NAD+ <=> Enzyme N6-(lipoyl)lysine + NADH + H+ (R07618, EC 1.8.1.4). Catalysed by dihydrolipoyl dehydrogenase: SALB1_1356, SALB1_2926.
* Propanoate <=> Propanoyl phosphate. ATP + Propanoate <=> ADP + Propanoyl phosphate (R01353, EC 2.7.2.1). Catalysed by acetate kinase: SALB1_2985.
* Propenoyl-CoA => Propanoyl-CoA. Propanoyl-CoA + NADP+ <=> Propenoyl-CoA + NADPH + H+ (R00919, EC 1.3.1.-). Catalysed by acrylyl-CoA reductase (NADPH): SALB1_1464.
* 3-Oxopropanoate <=> beta-Alanine. L-Alanine + 3-Oxopropanoate <=> Pyruvate + beta-Alanine (R00907, EC 2.6.1.18). Catalysed by beta-alanine--pyruvate transaminase: SALB1_0567.
* beta-Alanine <=> 3-Oxopropanoate. beta-Alanine + 2-Oxoglutarate <=> 3-Oxopropanoate + L-Glutamate (R00908, EC 2.6.1.19). Catalysed by 4-aminobutyrate aminotransferase: SALB1_2613; 4-aminobutyrate aminotransferase / (S)-3-amino-2-methylpropionate transaminase / 5-aminovalerate transaminase: SALB1_0754.
* Acetyl-CoA => Malonyl-CoA. ATP + Acetyl-CoA + HCO3- <=> ADP + Orthophosphate + Malonyl-CoA (R00742, EC 6.4.1.2). Catalysed by acetyl-CoA carboxylase, biotin carboxylase subunit: SALB1_0152; acetyl-CoA carboxylase carboxyl transferase subunit alpha: SALB1_2856; acetyl-CoA carboxylase carboxyl transferase subunit beta: SALB1_3253; acetyl-CoA carboxylase biotin carboxyl carrier protein: SALB1_0151; acetyl-CoA/propionyl-CoA/long-chain acyl-CoA carboxylase, biotin carboxylase, biotin carboxyl carrier protein: SALB1_1111.
* (S)-Methylmalonate semialdehyde => Propanoyl-CoA. (S)-Methylmalonate semialdehyde + CoA + NAD+ <=> Propanoyl-CoA + CO2 + NADH + H+ (R00935, EC 1.2.1.27). Catalysed by malonate-semialdehyde dehydrogenase (acetylating) / methylmalonate-semialdehyde dehydrogenase: SALB1_0564, SALB1_3665.
* Succinate <=> Succinyl-CoA. ATP + Succinate + CoA <=> ADP + Orthophosphate + Succinyl-CoA (R00405, EC 6.2.1.5). Catalysed by succinyl-CoA synthetase alpha subunit: SALB1_2361; succinyl-CoA synthetase beta subunit: SALB1_2360.
* 2-Hydroxybutanoic acid <=> 2-Oxobutanoate. 2-Hydroxybutanoic acid + NAD+ <=> 2-Oxobutanoate + NADH + H+ (R01000, EC 1.1.1.27). Catalysed by L-lactate dehydrogenase: SALB1_1562.

Modules complete in this genome:
* Methylcitrate cycle (M00982)
